Glycerol degradation via glycerol kinase pathway in Streptomyces radiopugnans

Class: Polyol metabolism. Proteins placed by automatic annotation (unreviewed entries).

Sub-pathway: sn-glycerol 3-phosphate from glycerol
Step 1 of 1: glycerol kinase (EC 2.7.1.30). Genes: glpK (SAMN05216481_1069, A0A1H9F1H0), glpK (SAMN05216481_118119, A0A1H9JNA3)
  glycerol + ATP = sn-glycerol 3-phosphate + ADP + H(+) [RHEA:21644]
